A KEGG organism pathway
Organism: Legionella adelaidensis (Prokaryotes > Bacteria > other Gammaproteobacteria > Legionella)
Projected from a reference pathway through KEGG orthologs, so not all of it need apply to this organism.

## Genes
* htpG (NCTC12735_00900): Class III heat-shock protein HtpG(molecular chaperone) [K04079]
* NCTC12735_00438: tRNA-Met [K14230]
* NCTC12735_01199: tRNA-Met [K14230]
* dnaK (NCTC12735_01446): molecular chaperone DnaK [K04043]

This pathway is Integrated stress response (ISR) signaling pathway - Legionella adelaidensis.
KEGG pathway ladl04156
Class: Cellular Processes > Cell growth and death
